Propanoyl-CoA degradation in Methyloceanibacter methanicus

Class: Metabolic intermediate metabolism. Proteins placed by automatic annotation (unreviewed entries).

Sub-pathway: succinyl-CoA from propanoyl-CoA
Step 1 of 3: propionyl-CoA carboxylase (EC 6.4.1.3). Genes: AUC68_09680 (A0A1E3VYM9)
  propanoyl-CoA + hydrogencarbonate + ATP = (S)-methylmalonyl-CoA + ADP + phosphate + H(+) [RHEA:23720]
